Organism: Brassica oleracea
Source: MapMan bin assignment (PLAZA 5.0)

Genes assigned to this bin (2):
- BolC7t46145H
- BolC8t48799H

MapMan bin: Protein homeostasis > ubiquitin-proteasome system > 26S proteasome > 19S regulatory particle > ATPase components > regulatory component RPT2
Identifier: 19.2.5.2.1.2
Parent bin: Protein homeostasis > ubiquitin-proteasome system > 26S proteasome > 19S regulatory particle > ATPase components
